Gemmobacter-aquarius (paromita98/RECONSTRUCTION-OF-GENOME-SCALE-METABOLIC-MODEL): heme b biosynthesis II (oxygen-independent)
Organism: Paragemmobacter aquarius
3 reactions and 1 gene.

- 4 H+ + UroporphyrinogenIII => 4 CO2 + CoproporphyrinogenIII in the cytosol. Uroporphyrinogen-III carboxy-lyase (EC 4.1.1.37), encoded by NZ_CP028918_1_3032144_3031251.
- 2 S-Adenosyl-L-methionine + CoproporphyrinogenIII => 2 CO2 + 2 L-Methionine + ProtoporphyrinogenIX + 2 5'-Deoxyadenosine in the cytosol. coproporphyrinogen-III:S-adenosyl-L-methionine oxidoreductase(decarboxylating) (EC 1.3.98.3), no gene assigned.
- 4 H+ + UroporphyrinogenI => 4 CO2 + CoproporphyrinogenI in the cytosol. Uroporphyrinogen I carboxy-lyase (EC 4.1.1.37), encoded by NZ_CP028918_1_3032144_3031251.